Organism: Gallus gallus

Ligands in cell-cell communication lists:
1. EFNB2: listed by ConnectomeDB2025; inferred from the human pair; PMID 15745950

Receptor: GRM5